# ATP-dependent chromatin remodeling - Bos mutus (wild yak)
KEGG pathway bom03082
Organism: Bos mutus (wild yak) (Eukaryotes > Animals > Mammals > Artiodactyla)
Derived from the reference map by orthology, which does not show that the pathway is active here.
Class: Genetic Information Processing > Chromosome

[Genes]
- POLE3 (102277795): DNA polymerase epsilon 3, accessory subunit [K02326; EC 2.7.7.7]
- RUVBL1 (102264708): RuvB like AAA ATPase 1 [K04499; EC 5.6.2.4]
- UCHL5 (102272289): ubiquitin C-terminal hydrolase L5 [K05610; EC 3.4.19.12]
- ACTG1 (102285564): actin, cytoplasmic 2 [K05692]
- ACTB (102286048): LOW QUALITY PROTEIN: actin, cytoplasmic 1 [K05692]
- HDAC1 (102265183): histone deacetylase 1 isoform X1 [K06067; EC 3.5.1.98]
- HDAC2 (102279602): histone deacetylase 2 [K06067; EC 3.5.1.98]
- TRRAP (102270990): transformation/transcription domain associated protein [K08874]
- YY1 (102267292): transcription factor YY [K09201]
- RBBP4 (102268474): RB binding protein 4, chromatin remodeling factor [K10752]
- H2AL3 (102264563): histone H2A-Bbd type 1 [K11251]
- H2AZ2 (102267674): histone H2A.V [K11251]
- 102267991: histone H2A type 1-H [K11251]
- MACROH2A2 (102268089): core histone macro-H2A.2 [K11251]
- H2AZ1 (102269063): histone H2A.Z [K11251]
- 102270543: histone H2A-Bbd type 1 [K11251]
- 102271094: histone H2A type 1 [K11251]
- 102276344: histone H2A type 1 [K11251]
- 102276633: histone H2A type 1 [K11251]
- 102276640: histone H2A type 2-C [K11251]
- H2AC21 (102276911): histone H2A type 2-B [K11251]
- 102278043: histone H2A type 1 [K11251]
- 102280122: histone H2A type 3 [K11251]
- H2AC25 (102280294): histone H2A type 3 [K11251]
- 102280777: histone H2A type 1-like [K11251]
- 102281784: histone H2A type 2-C [K11251]
- 102284125: histone H2A type 1-A [K11251]
- 102284755: histone H2A-Bbd type 2/3 [K11251]
- H2AJ (102285000): histone H2A.J [K11251]
- MACROH2A1 (102285695): core histone macro-H2A.1 [K11251]
- 102285798: histone H2A type 1 [K11251]
- 106700510: histone H2A type 1-D [K11251]
- 106700688: histone H2A type 1 [K11251]
- H2AX (106700897): histone H2AX [K11251]
- H2AB1 (106701017): histone H2A-Bbd type 2/3 [K11251]
- 106701392: histone H2A type 2-A-like [K11251]
- H2AC19 (138987195): histone H2A type 2-A [K11251]
- KAT5 (102278226): lysine acetyltransferase 5 [K11304; EC 2.3.1.48]
- ING3 (102274563): inhibitor of growth protein 3 [K11319]
- EP400 (102281228): E1A-binding protein p400 [K11320; EC 5.6.2.-]
- BRD8 (102285602): bromodomain-containing protein 8 [K11321]
- EPC2 (102285618): enhancer of polycomb-like protein [K11322]
- EPC1 (102285896): enhancer of polycomb-like protein [K11322]
- DMAP1 (102282032): DNA methyltransferase 1-associated protein 1 [K11324]
- RUVBL2 (102278519): RuvB like AAA ATPase 2 [K11338; EC 5.6.2.3]
- MORF4L1 (102282240): mortality factor 4-like protein 1 [K11339]
- ACTL6A (102275881): actin like 6A [K11340]
- YEATS4 (102283786): YEATS domain-containing protein 4 [K11341]
- MORF4L2 (102272089): mortality factor 4-like protein 2 [K11342]
- MRGBP (102286373): MRG-binding protein [K11343]
- MEAF6 (102270943): chromatin modification-related protein EAF6 [K11344]
- MBD2 (102283968): methyl-CpG-binding domain protein 2 [K11590]
- MBD3 (102276143): methyl-CpG-binding domain protein 3 [K11591]
- CHD3 (102280575): chromodomain-helicase-DNA-binding protein 3 [K11642; EC 5.6.2.-]
- CHD4 (102276605): chromodomain-helicase-DNA-binding protein 4 [K11643; EC 5.6.2.-]
- SMARCA4 (102278305): SWI/SNF related, matrix associated, actin dependent regulator of chromatin, subfamily a, member 4 [K11647; EC 5.6.2.-]
- SMARCA2 (102281271): SWI/SNF related, matrix associated, actin dependent regulator of chromatin, subfamily a, member 2 [K11647; EC 5.6.2.-]
- SMARCB1 (102277219): SWI/SNF related, matrix associated, actin dependent regulator of chromatin, subfamily b, member 1 [K11648]
- SMARCC2 (102284345): SWI/SNF related, matrix associated, actin dependent regulator of chromatin subfamily c member 2 [K11649]
- SMARCC1 (102286078): SWI/SNF related, matrix associated, actin dependent regulator of chromatin subfamily c member 1 [K11649]
- SMARCD3 (102265195): SWI/SNF related, matrix associated, actin dependent regulator of chromatin, subfamily d, member 3 [K11650]
- SMARCD1 (102266927): SWI/SNF related, matrix associated, actin dependent regulator of chromatin, subfamily d, member 1 [K11650]
- SMARCD2 (102272545): SWI/SNF related, matrix associated, actin dependent regulator of chromatin, subfamily d, member 2 [K11650]
- SMARCE1 (102277209): SWI/SNF related, matrix associated, actin dependent regulator of chromatin, subfamily e, member 1 [K11651]
- ACTL6B (102272555): actin like 6B [K11652]
- ARID1A (102271998): AT-rich interaction domain 1A [K11653]
- ARID1B (102283441): AT-rich interaction domain 1B [K11653]
- SMARCA5 (102273693): SWI/SNF related, matrix associated, actin dependent regulator of chromatin, subfamily a, member 5 [K11654; EC 5.6.2.-]
- BAZ1A (102275691): bromodomain adjacent to zinc finger domain protein 1A [K11655]
- CHRAC1 (102281319): chromatin accessibility complex protein 1 [K11656]
- RSF1 (102276328): remodeling and spacing factor 1 [K11657]
- BAZ1B (102286644): bromodomain adjacent to zinc finger domain protein 1B [K11658]
- RBBP7 (102280087): histone-binding protein RBBP7 [K11659]
- MTA3 (102264596): metastasis-associated protein MTA [K11660]
- MTA2 (102277520): metastasis-associated protein MTA [K11660]
- MTA1 (102287022): metastasis-associated protein MTA [K11660]
- SRCAP (102280072): helicase SRCAP/SWR1 [K11661; EC 5.6.2.-]
- ACTR6 (102273097): ARP6 actin-related protein 6 homolog [K11662]
- ZNHIT1 (102276909): zinc finger HIT domain-containing protein 1 [K11663]
- VPS72 (102269262): vacuolar protein sorting-associated protein 72 [K11664]
- INO80 (102278463): chromatin-remodeling ATPase INO80 [K11665; EC 5.6.2.-]
- INO80B (102268925): INO80 complex subunit B [K11666]
- INO80C (102274819): INO80 complex subunit C [K11667]
- INO80D (102270136): INO80 complex subunit D [K11668]
- INO80E (102269258): INO80 complex subunit E [K11669]
- TFPT (102286840): TCF3 fusion partner [K11670]
- NFRKB (102279601): nuclear factor related to kappa-B-binding protein [K11671]
- ACTR5 (102266092): actin-related protein 5 [K11672]
- ACTR8 (102270870): actin-related protein 8 [K11673]
- MCRS1 (102272662): microspherule protein 1 [K11674]
- BRD7 (102266489): bromodomain containing 7 [K11723]
- SMARCA1 (102278014): SWI/SNF-related matrix-associated actin-dependent regulator of chromatin subfamily A member 1 [K11727; EC 5.6.2.-]
- BPTF (102278378): nucleosome-remodeling factor subunit BPTF [K11728]
- PBRM1 (102268710): polybromo 1 [K11757]
- ARID2 (102286912): AT-rich interaction domain 2 [K11765]
- DPF2 (102281244): zinc finger protein ubi-d4 [K13196]
- BAZ2A (102280993): bromodomain adjacent to zinc finger domain 2A [K15224]
- SS18L1 (102265132): protein SSXT [K15623]
- SS18 (102266970): protein SSXT [K15623]
- BRD9 (102276832): bromodomain-containing protein 9 [K22184]
- PHF10 (102267478): PHD finger protein 10 [K22197]
- DPF3 (102284138): double PHD fingers 3 [K22198]
- DPF1 (102288341): double PHD fingers 1 [K22198]
- GATAD2A (102267671): transcriptional repressor p66 [K23194]
- GATAD2B (102280370): transcriptional repressor p66 [K23194]
- PHF6 (102276066): PHD finger protein 6 [K23310]
- BACC1 (102283805): chromatin complexes subunit BAP18 [K23406]
- BCL7C (102264440): B-cell CLL/lymphoma 7 protein [K25605]
- BCL7B (102272739): B-cell CLL/lymphoma 7 protein [K25605]
- BCL7A (102280047): B-cell CLL/lymphoma 7 protein [K25605]
- BICRA (102283217): BRD4-interacting chromatin-remodeling complex-associated protein [K25612]
- CECR2 (102286101): cat eye syndrome critical region protein 2 [K25830]
- BAZ2B (102283900): bromodomain adjacent to zinc finger domain protein 2B [K26167]
- CDK2AP1 (102265542): cyclin-dependent kinase 2-associated protein 1 [K26454]
